MapMan bin: Photosynthesis > photophosphorylation > ATP synthase complex > peripheral CF1 subcomplex > subunit delta
Species: Oryza sativa ssp. indica
Database: MapMan bin assignment (PLAZA 5.0)
Identifier: 1.1.9.2.4
Parent bin: Photosynthesis > photophosphorylation > ATP synthase complex > peripheral CF1 subcomplex

Genes assigned to this bin (1):
- OsR498G0204782700.01
